Choline degradation in Photobacterium chitinilyticum

Class: Amine and polyamine metabolism. Proteins placed by automatic annotation (unreviewed entries).

Member: choline trimethylamine-lyase (EC 4.3.99.4). Genes: cutC (EDI28_17885, A0A444JM30)
  choline = trimethylamine + acetaldehyde [RHEA:35095]
Member. Genes: cutD (EDI28_17880, A0A444JLX7)
  glycyl-[protein] + reduced [flavodoxin] + S-adenosyl-L-methionine = glycin-2-yl radical-[protein] + semiquinone [flavodoxin] + 5'-deoxyadenosine + L-methionine + H(+) [RHEA:61976]
